# Mycolic acid biosynthesis - Intestinibaculum porci
KEGG pathway ebm00074
Organism: Intestinibaculum porci (Prokaryotes > Bacteria > other Bacillota > Intestinibaculum)
The steps and any description are KEGG's general ones. This genome's genes are matched to them by orthology.
Only part of this genome's gene assignments is listed here.
Class: Metabolism > Lipid metabolism

[Reactions]
* Malonyl-CoA + Acyl-carrier protein => Malonyl-[acyl-carrier protein]. Malonyl-CoA + Acyl-carrier protein <=> CoA + Malonyl-[acyl-carrier protein] (R01626, EC 2.3.1.39). Catalysed by [acyl-carrier-protein] S-malonyltransferase: fabD (SG0102_01520).
* Apo-[acyl-carrier protein] => Acyl-carrier protein. CoA + Apo-[acyl-carrier protein] <=> Adenosine 3',5'-bisphosphate + Acyl-carrier protein (R01625, EC 2.7.8.7). Catalysed by holo-[acyl-carrier protein] synthase: acpS (SG0102_15880).
